One subsystem of EMBL GEMs Streptomyces vietnamensis GIM4 0001, a genome-scale metabolic model of Streptomyces vietnamensis GIM4 0001: 4 reactions and 4 genes.
The model file names no subsystems; reactions are grouped by the subsystem or pathway that their identifiers have in BiGG, VMH, KEGG or MetaCyc, so a group may be only a fragment of its pathway.

1. 3-hydroxyacyl-CoA dehydratase (3-hydroxyisobutyryl-CoA) (mitochondria), EC 4.2.1.17
   H2O + 2-Methylprop-2-enoyl-CoA => (S)-3-Hydroxyisobutyryl-CoA  (cytosol)

2. 2 Methylprop 2 enoyl CoA  2 Methylbut 2 enoyl CoA, EC 4.2.1.17
   H2O + Trans-2-Methylbut-2-enoyl-CoA <=> (S)-3-Hydroxy-2-methylbutyryl-CoA  (cytosol)
   Genes: WP_041130938.1 or WP_041132150.1

3. 3 hydroxyacyl CoA dehydrogenase  2 Methylacetoacetyl CoA, EC 1.1.1.35
   NAD+ + (S)-3-Hydroxy-2-methylbutyryl-CoA <=> H+ + NADH + 2-Methyl-3-acetoacetyl-CoA  (cytosol)

4. 2-Methylacetyl-CoA thiolase, EC 2.3.1.9
   CoA + 2-Methyl-3-acetoacetyl-CoA => Acetyl-CoA + Propanoyl-CoA  (cytosol)
   Genes: WP_041129022.1 or WP_041132594.1

Subsystem: Valine, leucine and isoleucine degradation